IMP biosynthesis via de novo pathway in Fusarium mexicanum

Class: Purine metabolism. Proteins placed by automatic annotation (unreviewed entries).

Sub-pathway: 5-amino-1-(5-phospho-D-ribosyl)imidazole from N(2)-formyl-N(1)-(5-phospho-D-ribosyl)glycinamide
Step 1 of 2: phosphoribosylformylglycinamidine synthase (EC 6.3.5.3). Genes: FMEXI_10492 (A0A8H5IFQ8)
  N(2)-formyl-N(1)-(5-phospho-beta-D-ribosyl)glycinamide + L-glutamine + ATP + H2O = 2-formamido-N(1)-(5-O-phospho-beta-D-ribosyl)acetamidine + L-glutamate + ADP + phosphate + H(+) [RHEA:17129]
Step 2 of 2: phosphoribosylformylglycinamidine cyclo-ligase (EC 6.3.3.1). Genes: FMEXI_872 (A0A8H5N9U0)
  2-formamido-N(1)-(5-O-phospho-beta-D-ribosyl)acetamidine + ATP = 5-amino-1-(5-phospho-beta-D-ribosyl)imidazole + ADP + phosphate + H(+) [RHEA:23032]
Step 2 of 2: phosphoribosylformylglycinamidine cyclo-ligase (EC 6.3.3.1); phosphoribosylamine--glycine ligase (EC 6.3.4.13). Genes: FMEXI_13394 (A0A8H5MJX2)
  2-formamido-N(1)-(5-O-phospho-beta-D-ribosyl)acetamidine + ATP = 5-amino-1-(5-phospho-beta-D-ribosyl)imidazole + ADP + phosphate + H(+) [RHEA:23032]
  5-phospho-beta-D-ribosylamine + glycine + ATP = N(1)-(5-phospho-beta-D-ribosyl)glycinamide + ADP + phosphate + H(+) [RHEA:17453]

Sub-pathway: 5-amino-1-(5-phospho-D-ribosyl)imidazole-4-carboxylate from 5-amino-1-(5-phospho-D-ribosyl)imidazole (carboxylase route)
Step 1 of 1: phosphoribosylaminoimidazole carboxylase (EC 4.1.1.21). Genes: FMEXI_7721 (A0A8H5ITW1)
  5-amino-1-(5-phospho-D-ribosyl)imidazole-4-carboxylate + H(+) = 5-amino-1-(5-phospho-beta-D-ribosyl)imidazole + CO2 [RHEA:10792]

Sub-pathway: 5-amino-1-(5-phospho-D-ribosyl)imidazole-4-carboxamide from 5-amino-1-(5-phospho-D-ribosyl)imidazole-4-carboxylate
Step 2 of 2: adenylosuccinate lyase (EC 4.3.2.2). Genes: FMEXI_2285 (A0A8H5JI76)
  N(6)-(1,2-dicarboxyethyl)-AMP = fumarate + AMP [RHEA:16853]
  (2S)-2-[5-amino-1-(5-phospho-beta-D-ribosyl)imidazole-4-carboxamido]succinate = 5-amino-1-(5-phospho-beta-D-ribosyl)imidazole-4-carboxamide + fumarate [RHEA:23920]

Sub-pathway: IMP from 5-formamido-1-(5-phospho-D-ribosyl)imidazole-4-carboxamide
Step 1 of 1: IMP cyclohydrolase (EC 3.5.4.10); phosphoribosylaminoimidazolecarboxamide formyltransferase (EC 2.1.2.3). Genes: FMEXI_6754 (A0A8H5MXB6)
  IMP + H2O = 5-formamido-1-(5-phospho-D-ribosyl)imidazole-4-carboxamide [RHEA:18445]
  (6R)-10-formyltetrahydrofolate + 5-amino-1-(5-phospho-beta-D-ribosyl)imidazole-4-carboxamide = 5-formamido-1-(5-phospho-D-ribosyl)imidazole-4-carboxamide + (6S)-5,6,7,8-tetrahydrofolate [RHEA:22192]

Sub-pathway: N(1)-(5-phospho-D-ribosyl)glycinamide from 5-phospho-alpha-D-ribose 1-diphosphate
Step 1 of 2: amidophosphoribosyltransferase (EC 2.4.2.14). Genes: FMEXI_1611 (A0A8H5N829)
  5-phospho-beta-D-ribosylamine + L-glutamate + diphosphate = 5-phospho-alpha-D-ribose 1-diphosphate + L-glutamine + H2O [RHEA:14905]

Not placed at a step:
Other members. Genes: FMEXI_10830 (A0A8H5MME3)
